A KEGG organism pathway
Organism: Halothece sp. PCC 7418 (Prokaryotes > Bacteria > Cyanobacteriota > Halothece)
Derived from the reference map by orthology, which does not show that the pathway is active here.

Reactions:
* L-Tyrosine <=> 3-(4-Hydroxyphenyl)pyruvate. L-Tyrosine + 2-Oxoglutarate <=> 3-(4-Hydroxyphenyl)pyruvate + L-Glutamate (R00734, EC 2.6.1.1, 2.6.1.9). Catalysed by aspartate aminotransferase: PCC7418_1739; histidinol-phosphate aminotransferase: PCC7418_2431.
* 3-(4-Hydroxyphenyl)pyruvate => Homogentisate. 3-(4-Hydroxyphenyl)pyruvate + Oxygen <=> Homogentisate + CO2 (R02521, EC 1.13.11.27). Catalysed by 4-hydroxyphenylpyruvate dioxygenase: PCC7418_2712.
* 3-(4-Hydroxyphenyl)pyruvate <=> 2-Hydroxy-3-(4-hydroxyphenyl)propenoate (R03342, EC 5.3.2.1). Catalysed by phenylpyruvate tautomerase: PCC7418_2439.
* Succinate semialdehyde => Succinate. Succinate semialdehyde + NAD+ + H2O <=> Succinate + NADH + H+ (R00713, EC 1.2.1.16). Catalysed by succinate-semialdehyde dehydrogenase / glutarate-semialdehyde dehydrogenase: PCC7418_2705.
* Succinate semialdehyde => Succinate. Succinate semialdehyde + NADP+ + H2O <=> Succinate + NADPH + H+ (R00714, EC 1.2.1.16, 1.2.1.79). Catalysed by succinate-semialdehyde dehydrogenase / glutarate-semialdehyde dehydrogenase: PCC7418_2705.
* 3,4-Dihydroxyphenylethyleneglycol <=> 3,4-Dihydroxymandelaldehyde. 3,4-Dihydroxyphenylethyleneglycol + NAD+ <=> 3,4-Dihydroxymandelaldehyde + NADH + H+ (R04880, EC 1.1.1.1). Catalysed by S-(hydroxymethyl)glutathione dehydrogenase / alcohol dehydrogenase: PCC7418_3313; acetaldehyde dehydrogenase / alcohol dehydrogenase: PCC7418_0532; alcohol dehydrogenase, propanol-preferring: PCC7418_2959.

Name of this pathway: Tyrosine metabolism - Halothece sp. PCC 7418
KEGG pathway hao00350
Class: Metabolism > Amino acid metabolism
